One subsystem of AGORA2 Clostridium phoceensis DSM 100334, a genome-scale metabolic model of Clostridium phoceensis DSM 100334, version 2.01: 16 reactions and 16 genes.

1. (R)-2,3-Dihydroxy-3-methylpentanoate:NADP+ oxidoreductase, EC 1.1.1.86
   (R)-2,3-Dihydroxy-3-methylpentanoate + NADP+ <=> (R)-3-Hydroxy-3-methyl-2-oxopentanoate + H+ + NADPH  (cytosol)
   Genes: BN1969_RS02705
   MetaNetX MNXR83171

2. dihydroxy-acid dehydratase (2,3-dihydroxy-3-methylbutanoate), EC 4.2.1.9
   (R)-2,3-Dihydroxy-3-methylbutanoate => 3-methyl-2-oxobutanoate + H2O  (cytosol)
   Genes: BN1969_RS02750 or BN1969_RS09420
   MetaNetX MNXR68691

3. 3-methyl-2-oxobutanoate synthase, EC 2.3.3.13, 4.1.3.12
   3-Carboxy-3-hydroxy-4-methylpentanoate + CoA + H+ <=> 3-methyl-2-oxobutanoate + Acetyl-CoA + H2O  (cytosol)
   Genes: BN1969_RS12655
   MetaNetX MNXR3135

4. Valine Transaminase, EC 2.6.1.42, 2.6.1.6
   2-Oxoglutarate + L-valine <=> 3-methyl-2-oxobutanoate + L-glutamate  (cytosol)
   Genes: BN1969_RS05980
   KEGG R01214; MetaNetX MNXR96230

5. Isoleucine Transaminase, EC 2.6.1.42
   2-Oxoglutarate + L-isoleucine <=> 3-methyl-2-oxopentanoate + L-glutamate  (cytosol)
   Genes: BN1969_RS05980
   Rhea 24804; KEGG R02199; MetaNetX MNXR96228

6. Leucine Transaminase, EC 2.6.1.42, 2.6.1.6, 2.6.1.67
   2-Oxoglutarate + L-leucine <=> 4-methyl-2-oxopentanoate + L-glutamate  (cytosol)
   Genes: BN1969_RS05980
   Rhea 18324; KEGG R01090; MetaNetX MNXR96229

7. Dihydroxy-acid dehydratase (2,3-dihydroxy-3-methylpentanoate), EC 4.2.1.9
   (R)-2,3-Dihydroxy-3-methylpentanoate => 3-methyl-2-oxopentanoate + H2O  (cytosol)
   Genes: BN1969_RS09420 or BN1969_RS02750
   MetaNetX MNXR79704

8. (2R,3S)-3-methylmalate:NAD+ oxidoreductase
   D-erythro-3-Methylmalate + NAD+ => 2-Oxobutanoate + CO2 + NADH  (cytosol)
   Genes: BN1969_RS13640

9. (S)-2-Aceto-2-hydroxybutanoate pyruvate-lyase (carboxylating), EC 2.2.1.6
   2-Oxobutanoate + Hydroxy ethyl Thiamin diphosphate <=> (S)-2-Aceto-2-hydroxybutanoate + Thiamine diphosphate  (cytosol)
   Genes: (BN1969_RS02695 or BN1969_RS02685) and (BN1969_RS02690 or BN1969_RS02700)
   MetaNetX MNXR79679

10. pyruvatethiamin diphosphate acetaldehydetransferase, EC 2.2.1.6
   H+ + Pyruvate + Thiamine diphosphate => CO2 + Hydroxy ethyl Thiamin diphosphate  (cytosol)
   Genes: (BN1969_RS02685 or BN1969_RS02695) and (BN1969_RS02700 or BN1969_RS02690)
   MetaNetX MNXR73600

11. 3-isopropylmalate dehydrogenase (EC 1.1.1.85)
   3-Carboxy-2-hydroxy-4-methylpentanoate + NAD+ <=> 3-Carboxy-4-methyl-2-oxopentanoate + H+ + NADH  (cytosol)
   Genes: BN1969_RS13640
   MetaNetX MNXR3132

12. 3-isopropylmalate dehydratase, EC 4.2.1.33
   3-Carboxy-2-hydroxy-4-methylpentanoate <=> 2-Isopropylmaleate + H2O  (cytosol)
   Genes: (BN1969_RS14230 or BN1969_RS13635) or ((BN1969_RS14230 or BN1969_RS13635) and (BN1969_RS13630 or BN1969_RS14225)) or (BN1969_RS14225 or BN1969_RS13630)
   MetaNetX MNXR3134

13. 2-isopropylmalate hydratase, EC 4.2.1.33
   2-Isopropylmaleate + H2O <=> 3-Carboxy-3-hydroxy-4-methylpentanoate  (cytosol)
   Genes: (BN1969_RS14230 or BN1969_RS13635) or ((BN1969_RS13635 or BN1969_RS14230) and (BN1969_RS14225 or BN1969_RS13630)) or (BN1969_RS13630 or BN1969_RS14225)
   MetaNetX MNXR3133

14. ketol-acid reductoisomerase (2,3-dihydroxy-3-methylbutanoate), EC 1.1.1.86
   (R)-2,3-Dihydroxy-3-methylbutanoate + NADP+ <=> (S)-2-Acetolactate + H+ + NADPH  (cytosol)
   Genes: BN1969_RS02705
   MetaNetX MNXR69294

15. ketol-acid reductoisomerase (2,3-dihydroxy-3-methylbutanoate), EC 1.1.1.86
   (R)-2,3-Dihydroxy-3-methylbutanoate + NADP+ <=> 2-Oxo-3-hydroxyisovalerate + H+ + NADPH  (cytosol)
   Genes: BN1969_RS02705
   MetaNetX MNXR74267

16. 2-Methylacetyl-CoA thiolase, EC 2.3.1.16
   2-methylacetoacetyl-CoA(4-) + CoA => Acetyl-CoA + Propanoyl-CoA  (cytosol)
   Genes: BN1969_RS14175 or BN1969_RS03480
   MetaNetX MNXR342

Genes: BN1969_RS02705, BN1969_RS12655, BN1969_RS02695, BN1969_RS02685, BN1969_RS02690, BN1969_RS02700, BN1969_RS02750, BN1969_RS09420, BN1969_RS05980, BN1969_RS13640, BN1969_RS14230, BN1969_RS13635, BN1969_RS13630, BN1969_RS14225, BN1969_RS14175, BN1969_RS03480

Subsystem: Valine, leucine, and isoleucine metabolism